Gut microbiome atlas model msp_1841: Terpenoid backbone biosynthesis
Organism: unclassified Alistipes (metagenomic species pangenome msp_1841)
16 reactions.
The model file names no subsystems; reactions are grouped by the subsystem or pathway that their identifiers have in BiGG, VMH, KEGG or MetaCyc, so a group may be only a fragment of its pathway.

- 2 NAD + CoA + Mevalonic acid ⇌ 2 NADH + 2 H+ + HMG-CoA in the cytosol. (R)-Mevalonate:NAD+ oxidoreductase (CoA-acetylating) (EC 1.1.1.88), no gene assigned.
- ATP + 5-phosphomevalonate ⇌ ADP + 5-diphosphomevalonate in the cytosol. ATP:(R)-5-phosphomevalonate phosphotransferase (EC 2.7.4.2), no gene assigned.
- ATP + 5-diphosphomevalonate → ADP + Phosphate + CO2 + Isopentenyldiphosphate in the cytosol. ATP:(R)-5-diphosphomevalonate carboxy-lyase (dehydrating) (EC 4.1.1.33), no gene assigned.
- Isopentenyldiphosphate ⇌ DMAPP in the cytosol. Isopentenyl-diphosphate delta3-delta2-isomerase (EC 5.3.3.2), no gene assigned.
- Isopentenyldiphosphate + DMAPP → PPi + Geranyldiphosphate in the cytosol. Dimethylallyl-diphosphate:isopentenyl-diphosphate (EC 2.5.1.1, 2.5.1.10, 2.5.1.29), no gene assigned.
- Isopentenyldiphosphate + Geranyldiphosphate → PPi + Farnesyldiphosphate in the cytosol. Geranyl-diphosphate:isopentenyl-diphosphate geranyltrans-transferase (EC 2.5.1.1, 2.5.1.10, 2.5.1.29), no gene assigned.
- Isopentenyldiphosphate + Farnesyldiphosphate → PPi + Geranylgeranyl diphosphate in the cytosol. trans,trans-Farnesyl-diphosphate:isopentenyl-diphosphate (EC 2.5.1.29), no gene assigned.
- 7 Isopentenyldiphosphate + Farnesyldiphosphate → 7 PPi + all trans Decaprenyl diphosphate in the cytosol. decaprenyl synthase (EC 2.5.1.91), no gene assigned.
- 7 Isopentenyldiphosphate + trans,trans,cis-Geranylgeranyl diphosphate → 7 PPi + Bactoprenyl diphosphate in the cytosol. di-trans,poly-cis-Decaprenyl-diphosphate:isopentenyl-diphosphate (EC 2.5.1.31), no gene assigned.
- CTP + 2-C-methyl-D-erythritol4-phosphate ⇌ PPi + 4--cytidine5-diphospho-2-C-methyl-D-erythritol in the cytosol. CTP: 2-C-Methyl-D-erythritol 4-phosphate cytidylyltransferase (EC 2.7.7.60), no gene assigned.
- ATP + 4--cytidine5-diphospho-2-C-methyl-D-erythritol ⇌ ADP + 2-phospho-4--cytidine5-diphospho-2-C-methyl-D-erythritol in the cytosol. ATP: 4-(Cytidine 5'-diphospho)-2-C-methyl-D-erythritol (EC 2.7.1.148), no gene assigned.
- CMP + 2-C-methyl-D-erythritol2-4-cyclodiphosphate → 2-phospho-4--cytidine5-diphospho-2-C-methyl-D-erythritol in the cytosol. 2-Phospho-4-(cytidine 5'-diphospho)-2-C-methyl-D-erythritol (EC 4.6.1.12), no gene assigned.
- NADP + 2-C-methyl-D-erythritol4-phosphate ⇌ NADPH + H+ + 1-deoxy-D-xylulose5-phosphate in the cytosol. 1-Deoxy-D-xylulose-5-phosphate isomeroreductase (EC 1.1.1.267), no gene assigned.
- 2-C-methyl-D-erythritol2-4-cyclodiphosphate + 2 Reducedferredoxin ⇌ H2O + 1-Hydroxy-2-methyl-2-butenyl 4-diphosphate + 2 Oxidizedferredoxin in the cytosol. (E)-4-hydroxy-3-methylbut-2-en-1-yl-diphosphate:oxidized ferredoxinoxidoreductase (hydrating) (EC 1.17.7.1), no gene assigned.
- NADPH + H+ + 1-Hydroxy-2-methyl-2-butenyl 4-diphosphate → H2O + NADP + Isopentenyldiphosphate in the cytosol. isopentenyl-diphosphate:NAD(P)+ oxidoreductase (EC 1.17.1.2), no gene assigned.
- NADH + H+ + 1-Hydroxy-2-methyl-2-butenyl 4-diphosphate → H2O + NAD + DMAPP in the cytosol. 1-hydroxy-2-methyl-2-(E)-butenyl 4-diphosphate reductase (dmpp) (EC 1.17.1.2), no gene assigned.